Amino sugar and nucleotide sugar metabolism in Gardnerella greenwoodii 00703Dmash
Subsystem of 698960.3 (emmamglass/Gardnerella_Pangenome), a genome-scale metabolic model of Gardnerella greenwoodii 00703Dmash. It holds 13 reactions and 13 genes.
The model file names no subsystems; reactions are grouped by the subsystem or pathway that their identifiers have in BiGG, VMH, KEGG or MetaCyc, so a group may be only a fragment of its pathway.
The model names genes by KEGG entries, such as dao:Desac_2864. These are probably homologs, not this organism's own genes.

1. Udp-4-Deoxy-4-Formamido-L-Arabinose:Undecaprenyl-Phosphate 4-Deoxy-4-Formamido-L-Arabinosyltransferase (rxn07476_c), EC 2.4.2.-, 2.7.8.30
   UDP-L-Ara4FN + H+ + Undecaprenylphosphate <=> Undecaprenyl phosphate alpha-L-Ara4FN + UDP  (cytosol)
   Genes: dao:Desac_2864

2. [1,4-(N-Acetyl-beta-D-glucosaminyl)]n glycanohydrolase (rxn06152_c), EC 3.2.1.14
   H2O <=> N-Acetyl-D-glucosaminide  (cytosol)
   Genes: roc:HF520_08005 or edu:LIU_11700

3. [1,4-(N-Acetyl-beta-D-glucosaminyl)]n glycanohydrolase (rxn15160_c), EC 3.2.1.14
   H2O => N-Acetyl-beta-D-glucosamine  (cytosol)
   Genes: roc:HF520_08005 or edu:LIU_11700

4. chitobiose N-acetylglucosaminohydrolase (rxn15005_c), EC 3.2.1.52
   Chitobiose + H2O <=> 2 N-Acetyl-beta-D-glucosamine  (cytosol)
   Genes: rim:ROI_35740 or vig:BKP57_05100

5. UDP-N-acetylmuramate:NADP+ oxidoreductase (rxn02285_c), EC 1.1.1.158, 1.3.1.98
   NADP + UDP-MurNAc <=> NADPH + H+ + UDP-N-acetylglucosamine enolpyruvate  (cytosol)
   Genes: gva:HMPREF0424_0240

6. UDP-N-acetylmuramate:NADP+ oxidoreductase (rxn02284_c), EC 1.1.1.158, 1.3.1.98
   UDP-MurNAc + NAD <=> NADH + H+ + UDP-N-acetylglucosamine enolpyruvate  (cytosol)
   Genes: gva:HMPREF0424_0240

7. N-Acetyl-D-glucosamine-6-phosphate amidohydrolase (rxn01484_c), EC 3.5.1.25
   N-Acetyl-D-glucosamine 6-phosphate + H2O <=> Acetate + D-Glucosamine phosphate  (cytosol)
   Genes: gvg:HMPREF0421_20182

8. Phosphoglucosamine Mutase (rxn32450_c), EC 5.4.2.10
   D-Glucosamine phosphate <=> D-Glucosamine1-phosphate  (cytosol)
   Genes: gva:HMPREF0424_1148

9. Glucosamine-1-Phosphate N-Acetyltransferase (rxn30020_c), EC 2.3.1.157
   Acetyl-CoA + D-Glucosamine1-phosphate => CoA + H+ + N-Acetyl-D-glucosamine1-phosphate  (cytosol)
   Genes: gva:HMPREF0424_1013

10. Udp-N-Acetylglucosamine Diphosphorylase (rxn30068_c), EC 2.7.7.23
   UTP + N-Acetyl-D-glucosamine1-phosphate <=> PPi + UDP-N-acetylglucosamine  (cytosol)
   Genes: gva:HMPREF0424_1013

11. Phosphoenolpyruvate:Udp-N-Acetyl-D-Glucosamine 1-Carboxyvinyl-Transferase (rxn00461_c), EC 2.5.1.7
   UDP-N-acetylglucosamine + Phosphoenolpyruvate => UDP-N-acetylglucosamine enolpyruvate + Phosphate  (cytosol)
   Genes: gva:HMPREF0424_0206 or bcv:Bcav_3260

12. D-Glucosamine-6-Phosphate Aminohydrolase (Ketol Isomerizing) (rxn15061_c), EC 3.5.99.6
   H2O + D-Glucosamine phosphate <=> NH3 + 6-O-phosphonato-beta-D-fructofuranose  (cytosol)
   Genes: gvh:HMPREF9231_0060

13. N-Acetyl-D-glucosamine 6-phosphate 2-epimerase (rxn01506_c), EC 5.1.3.9
   N-Acetyl-D-glucosamine 6-phosphate <=> N-Acetylmannosamine 6-phosphate  (cytosol)
   Genes: gvg:HMPREF0421_20175